L-arginine degradation via ADI pathway in Gordonia aichiensis NBRC 108223

Class: Amino-acid degradation. Proteins placed by automatic annotation (unreviewed entries).

Sub-pathway: carbamoyl phosphate from L-arginine
Step 1 of 2: arginine deiminase (EC 3.5.3.6). Genes: arcA (GOACH_34_00040, L7KQZ1)
  L-arginine + H2O = L-citrulline + NH4(+) [RHEA:19597]
